Complex: Predicted complex DMKN-KLK14-PITHD1-ZDHHC19
Organism: Homo sapiens
Complex Portal accession: CPX-22141

Components:
- DMKN (Dermokine, UniProt Q6E0U4)
- ZDHHC19 (Palmitoyltransferase ZDHHC19, UniProt Q8WVZ1)
- PITHD1 (PITH domain-containing protein 1, UniProt Q9GZP4)
- KLK14 (Kallikrein-14, UniProt Q9P0G3)

hu.MAP: huMAP3_00980.1
Evidence: machine learning method evidence used in automatic assertion (ECO:0008004)